A KEGG organism pathway
Organism: Tympanuchus pallidicinctus (lesser prairie-chicken) (Eukaryotes > Animals > Birds > Galliformes)
Projected from a reference pathway through KEGG orthologs, so not all of it need apply to this organism.

[Interactions and regulation (reference wiring, genes placed by orthology)]
- AMFR activates the complex of UBA52 group (UBA52, RPS27A, UBB, 128084744 [UBB_C]) + MFN1 group (MFN1, MFN2, RHOT1, RHOT2, FKBP8, TOMM70) by ubiquitination.
- SMURF1/SMURF2 activates the complex of UBA52 group + MFN1 group by ubiquitination.
- TRAF2 activates the complex of UBA52 group + MFN1 group by ubiquitination.
- MARCHF5 activates the complex of UBA52 group + MFN1 group by ubiquitination.
- AMBRA1 activates PINK1.
- PINK1 activates BCL2L1 by phosphorylation.
- BCL2L1 inhibits PGAM5.
- PGAM5 inhibits FUNDC1 by dephosphorylation.
- FUNDC1 binds GABARAPL2 group (GABARAPL2, GABARAPL1, MAP1LC3A, MAP1LC3B, MAP1LC3C).
- The complex of PINK1 + TOMM40L + TOMM70 + TOMM20 + TOMM7 activates SIAH1, ARIH1 and BECN1.
- The complex of PINK1 + TOMM40L + TOMM70 + TOMM20 + TOMM7 activates PRKN by phosphorylation.
- ARIH1 activates the complex of UBA52 group + MFN1 group by ubiquitination.
- SIAH1 activates the complex of UBA52 group + MFN1 group by ubiquitination.
- PRKN activates the complex of UBA52 group + MFN1 group by ubiquitination.
- PRKN inhibits MFN2.
- MFN2 binds OPA1.
- MUL1/128082362 [MUL1] activates the complex of UBA52 group + MFN1 group by ubiquitination.
- TBK1 activates SQSTM1, CALCOCO2 and OPTN by phosphorylation.
- CALCOCO2 binds GABARAPL2 group.
- SQSTM1 binds GABARAPL2 group.
- OPTN binds GABARAPL2 group.
- USP8 activates PRKN.
- USP15 inhibits MFN1 group.
- MFN1 group binds TAX1BP1, SQSTM1, CALCOCO2, OPTN and NBR1.
- TAX1BP1 binds GABARAPL2 group.
- NBR1 binds GABARAPL2 group.
- USP30 inhibits MFN1 group.
- CSNK2A1/CSNK2A2 inhibits FUNDC1 by phosphorylation.
- SRC inhibits FUNDC1 by phosphorylation.
- ULK1 activates FUNDC1, BNIP3 and BNIP3L by phosphorylation.
- BNIP3L binds GABARAPL2 group.
- BNIP3 binds GABARAPL2 group.
- EIF2AK3 phosphorylates EIF2S1.
- EIF2S1 activates ATF4.
- ATF4 induces expression of PRKN.
- HRAS group (HRAS, KRAS, NRAS, MRAS, RRAS2) indirectly activates HIF1A.
- HIF1A induces expression of BNIP3 and BNIP3L.
- MAPK8/MAPK10/MAPK9 activates JUN by phosphorylation.
- E2F1 induces expression of BNIP3.
- BCL2L13 binds GABARAPL2 group.
- FKBP8 binds GABARAPL2 group.
- MUL1/128082362 [MUL1] binds GABARAPL2 group.
- SAMM50 binds GABARAPL2 group.
- PHB2 binds GABARAPL2 group.
- NLRX1 binds GABARAPL2 group.
- MTX3/MTX2 binds GABARAPL2 group.
- FOXO3 activates CITED2.
- CITED2 represses expression of BNIP3L.
- RABGEF1 activates RAB5A/RAB5B/RAB5C.
- The complex of MON1A + CCZ1 activates RAB7A/RAB7B.
- PRKN indirectly activates MITF and TFEB.
- TBC1D15 activates RAB7A/RAB7B.

[Genes]
- AMBRA1 (128086311): activating molecule in BECN1-regulated autophagy protein 1 isoform X1 [K17985]
- PINK1 (128085088): serine/threonine-protein kinase PINK1, mitochondrial [K05688; EC 2.7.11.1]
- TOMM7 (128085832): mitochondrial import receptor subunit TOM7 homolog [K17771]
- TOMM40L (128092042): mitochondrial import receptor subunit TOM40B [K11518]
- TOMM20 (128075299): mitochondrial import receptor subunit TOM20 homolog [K17770]
- TOMM70 (128071896): mitochondrial import receptor subunit TOM70 [K17768]
- PRKN (128080954): E3 ubiquitin-protein ligase parkin isoform X1 [K04556; EC 2.3.2.31]
- MARCHF5 (128078067): E3 ubiquitin-protein ligase MARCHF5 isoform X1 [K10660; EC 2.3.2.27]
- TRAF2 (128079775): TNF receptor-associated factor 2 isoform X1 [K03173; EC 2.3.2.27]
- SMURF1 (128078936): E3 ubiquitin-protein ligase SMURF1 isoform X1 [K04678; EC 2.3.2.26]
- SMURF2 (128083007): E3 ubiquitin-protein ligase SMURF2 [K04678; EC 2.3.2.26]
- AMFR (128081733): E3 ubiquitin-protein ligase AMFR isoform X1 [K10636; EC 2.3.2.36]
- 128082362: mitochondrial ubiquitin ligase activator of nfkb 1-A-like isoform X1 [K15688; EC 2.3.2.27]
- MUL1 (128085034): mitochondrial ubiquitin ligase activator of NFKB 1 [K15688; EC 2.3.2.27]
- SIAH1 (128081894): E3 ubiquitin-protein ligase SIAH1 [K04506; EC 2.3.2.27]
- ARIH1 (128075135): E3 ubiquitin-protein ligase ARIH1 isoform X1 [K11968; EC 2.3.2.31]
- MFN1 (128081691): mitofusin-1 isoform X1 [K21356; EC 3.6.5.-]
- MFN2 (128084908): mitofusin-2 [K06030; EC 3.6.5.-]
- RHOT1 (128083284): mitochondrial Rho GTPase 1 isoform X1 [K07870; EC 3.6.5.-]
- RHOT2 (128079091): mitochondrial Rho GTPase 2 isoform X1 [K07871; EC 3.6.5.-]
- UBA52 (128088914): ubiquitin-60S ribosomal protein L40 [K02927]
- RPS27A (128080690): ubiquitin-40S ribosomal protein S27a [K02977]
- UBB (128083592): polyubiquitin-B isoform X1 [K08770]
- 128084744: polyubiquitin-B isoform X1 [K08770]
- TAX1BP1 (128087346): tax1-binding protein 1 isoform X1 [K21347]
- SQSTM1 (128081505): sequestosome-1 isoform X1 [K14381]
- CALCOCO2 (128091750): calcium-binding and coiled-coil domain-containing protein 2 [K21348]
- OPTN (128079729): optineurin isoform X1 [K19946]
- NBR1 (128089160): next to BRCA1 gene 1 protein isoform X1 [K17987]
- TBK1 (128073866): serine/threonine-protein kinase TBK1 isoform X1 [K05410; EC 2.7.11.10]
- GABARAPL2 (128082314): gamma-aminobutyric acid receptor-associated protein-like 2 [K08341]
- GABARAPL1 (128091922): gamma-aminobutyric acid receptor-associated protein-like 1 [K08341]
- MAP1LC3A (128081088): microtubule-associated proteins 1A/1B light chain 3A [K10435]
- MAP1LC3B (128081912): microtubule-associated proteins 1A/1B light chain 3B [K10435]
- MAP1LC3C (128083870): microtubule-associated proteins 1A/1B light chain 3C [K10435]
- BECN1 (128089112): beclin-1 [K08334]
- USP8 (128075617): ubiquitin carboxyl-terminal hydrolase 8 isoform X1 [K11839; EC 3.4.19.12]
- USP15 (128073073): ubiquitin carboxyl-terminal hydrolase 15 isoform X1 [K21343; EC 3.4.19.12]
- USP30 (128084691): ubiquitin carboxyl-terminal hydrolase 30 isoform X1 [K11851; EC 3.4.19.12]
- BCL2L1 (128080968): bcl-2-like protein 1 [K04570]
- PGAM5 (128084624): serine/threonine-protein phosphatase PGAM5, mitochondrial isoform X1 [K15637; EC 3.1.3.16]
- CSNK2A1 (128080960): casein kinase II subunit alpha [K03097; EC 2.7.11.1]
- CSNK2A2 (128082470): casein kinase II subunit alpha' isoform X1 [K03097; EC 2.7.11.1]
- SRC (128081145): proto-oncogene tyrosine-protein kinase Src isoform X1 [K05704; EC 2.7.10.2]
- ULK1 (128084607): serine/threonine-protein kinase ULK1 isoform X1 [K21357; EC 2.7.11.1]
- FUNDC1 (128076482): FUN14 domain-containing protein 1 isoform X1 [K17986]
- BNIP3 (128077600): BCL2/adenovirus E1B 19 kDa protein-interacting protein 3 [K15464]
- BNIP3L (128090017): BCL2/adenovirus E1B 19 kDa protein-interacting protein 3-like [K15465]
- BCL2L13 (128073362): bcl-2-like protein 13 [K15485]
- FKBP8 (128088913): peptidyl-prolyl cis-trans isomerase FKBP8 isoform X1 [K09574; EC 5.2.1.8]
- SAMM50 (128084532): sorting and assembly machinery component 50 homolog [K07277]
- PHB2 (128089891): prohibitin-2 isoform X1 [K17081]
- NLRX1 (128087579): NLR family member X1 isoform X1 [K12653]
- MTX3 (128074447): metaxin-3 isoform X1 [K17776]
- MTX2 (128077189): metaxin-2 isoform X1 [K17776]
- EIF2AK3 (128080653): eukaryotic translation initiation factor 2-alpha kinase 3 [K08860; EC 2.7.11.1]
- EIF2S1 (128086496): eukaryotic translation initiation factor 2 subunit 1 [K03237]
- ATF4 (128073589): cyclic AMP-dependent transcription factor ATF-4 [K04374]
- MAPK8 (128077983): mitogen-activated protein kinase 8 isoform X1 [K04440; EC 2.7.11.24]
- MAPK10 (128079966): mitogen-activated protein kinase 10 isoform X1 [K04440; EC 2.7.11.24]
- MAPK9 (128083876): mitogen-activated protein kinase 9 isoform X1 [K04440; EC 2.7.11.24]
- JUN (128072448): transcription factor Jun [K04448]
- HRAS (128086364): GTPase HRas [K02833]
- KRAS (128084496): GTPase KRas isoform X1 [K07827]
- NRAS (128088218): GTPase NRas [K07828]
- MRAS (128076995): ras-related protein M-Ras [K07831]
- RRAS2 (128085743): ras-related protein R-Ras2 isoform X1 [K07830]
- E2F1 (128081153): transcription factor E2F1 [K17454]
- HIF1A (128086987): hypoxia-inducible factor 1-alpha isoform X1 [K08268]
- FOXO3 (128083887): forkhead box protein O3 isoform X1 [K09408]
- CITED2 (128076785): cbp/p300-interacting transactivator 2 [K21361]
- MITF (128078739): microphthalmia-associated transcription factor isoform X1 [K09455]
- TFEB (128088144): transcription factor EB isoform X1 [K15590]
- RABGEF1 (128083570): rab5 GDP/GTP exchange factor isoform X1 [K20131]
- RAB5A (128085178): ras-related protein Rab-5A [K07887]
- RAB5B (128074176): ras-related protein Rab-5B [K07888]
- RAB5C (128089071): ras-related protein Rab-5C [K07889]
- MON1A (128078769): vacuolar fusion protein MON1 homolog [K20195]
- CCZ1 (128079382): vacuolar fusion protein CCZ1 homolog isoform X1 [K27045]
- RAB7A (128078712): ras-related protein Rab-7a [K07897; EC 3.6.5.2]
- RAB7B (128088163): ras-related protein Rab-7b isoform X1 [K07898]
- TBC1D15 (128073469): TBC1 domain family member 15 [K20168]
- ATG9A (128077067): autophagy-related protein 9A [K17907]
- ATG9B (128085809): autophagy-related protein 9B isoform X1 [K17907]
- OPA1 (128082648): dynamin-like 120 kDa protein, mitochondrial isoform X1 [K17079; EC 3.6.5.5]
- VCP (128074605): transitional endoplasmic reticulum ATPase [K13525]

[Compounds on the reference map, across all species]
GDP; GTP

Name of this pathway: Mitophagy - animal - Tympanuchus pallidicinctus (lesser prairie-chicken)
KEGG pathway tpai04137
Class: Cellular Processes > Transport and catabolism

Mitochondria act as the energy powerhouse of the cell, and are essential for eukaryotic cells to grow and function normally. However, deleterious byproducts of oxidative phosphorylation process called reactive oxidative species (ROS) lead to mitochondrial dysfunction. If the damage is too excessive to be repaired, such mitochondria are selectively recognized and targeted for degradation by a specific mode of autophagy, termed mitophagy. The loss of the mitochondrial membrane potential can induce mitophagy, involving the kinase PINK1 and the E3 ligase Parkin. PINK1 serves as the sensor for the mitochondrial depolarization and recruits Parkin, followed by ubiquitin-dependent recruitment of mitophagy receptors. There are also several PINK1/Parkin-independent mitophagy pathways, in which a group of LIR-containing receptors are required in response to different stimuli. Mitophagy contributes to the maintenance of a healthy mitochondrial network and the prevention of programmed cell death.

[Related pathways]
- Autophagy - animal; Apoptosis
